Metabolism and regulation

Organism: Arabidopsis thaliana
Source: Plant Reactome R-ATH-2744345; GO: metabolic process (GO:0008152)

Inferred computationally, by protein orthology, from the curated rice pathway; names of forms and residue numbers follow that pathway's proteins.

Contains the pathways:
- Generation of precursor metabolites and energy
- Amino acid metabolism
- Amine and polyamine biosynthesis
- Carbohydrate metabolism
- Cofactor biosyntheses
- Detoxification
- Hormone signaling, transport, and metabolism
- Secondary metabolism
- Fatty acid and lipid metabolism
- Inorganic nutrients metabolism
- Nucleotide metabolism
- Photorespiration

Participating genes (sub-pathways included) (1011): 4CL1, 4CL2, 4CL3, AACT1, AAH, AAO1, AAO2, AAO3, AAPT1, AAPT2, AAS, AAT, ABA1, ABA2, ABC4, ACA1, ACAT2, ACD5, ACO1, ACO2, ACS1, ACS11, ACS2, ACS4, ACS5, ACS7, ACS8, ACS9, ACX2, ACX4, ADC1, ADC2, ADG1, ADH1, ADT1, ADT2, ADT4, ADT5, AFB2, AFB3, AFB4, AFB5, AFP1, AFP2, AFP3, AGT, AGT3, AHBP-1B, AIB, AIM1, AK-HSDH I, AK-HSDH II, AK-LYS1, AK3, ALD1, ALDH10A8, ALDH10A9, ALDH12A1, ALDH2B4, ALDH3F1, ALDH5F1, ALDH6B2, ALDH7B4, ALN, AMI1, AO, AO4, AOAT2, APG1, APG10, APL1, APL2, APL3, APL4, APS1, APS2, APS3, APS4, APX2, ARA1, ARF10, ARF16, ARF17, ARF19, ARF2, ARF6, ARF8, ARGAH1, ARGAH2, ASA1, ASA2, ASB1, ASN2, ASN3, ASP1, ASP2, ASP5, ASPGA1, ASPGB1, AT-IE, AT1G01260, AT1G03960, AT1G07200, AT1G11860, AT1G12010, AT1G12050, AT1G13460, AT1G14580, AT1G14810, AT1G15130, AT1G16350, AT1G18270, AT1G19230, AT1G19540, AT1G20925, AT1G21400, AT1G22410, AT1G24807, AT1G24909, AT1G25083, AT1G25155, AT1G31220, AT1G31670, AT1G31690, AT1G31710, AT1G32470, AT1G35190, AT1G48860, AT1G50110, AT1G50450, AT1G51560, AT1G54450, AT1G55090, AT1G56190, AT1G62660, AT1G63100, AT1G63290, AT1G69190, AT1G70570, AT1G70820, AT1G71090, AT1G72590, AT1G72810, AT1G73600, AT1G74320, AT1G74470, AT1G75280, AT1G75290, AT1G75300, AT1G75340, AT1G76520, AT1G76530, AT1G77810, AT1G79470, AT1G80380, AT2G04400, AT2G05830, AT2G16530, AT2G17320, AT2G17340, AT2G17500, AT2G18360, AT2G18750, AT2G19940, AT2G20420, AT2G21550, AT2G21860, AT2G22900, AT2G25300, AT2G25520, AT2G26230, AT2G29970, AT2G31810, AT2G35120, AT2G35840, AT2G36500, AT2G37500, AT2G37690, AT2G40130, AT2G42490, AT2G42910, AT2G43090, AT2G44040, AT2G44530, AT2G45290, AT2G45300, AT2G46580, AT3G01010, AT3G01190, AT3G01850, AT3G03990, AT3G07620, AT3G07690, AT3G07760, AT3G08840, AT3G11320, AT3G11950, AT3G14390, AT3G16700, AT3G17720, AT3G21140, AT3G23940, AT3G26020, AT3G42180, AT3G42850, AT3G46480, AT3G46490, AT3G46500, AT3G46650, AT3G46680, AT3G46690, AT3G46700, AT3G46720, AT3G48080, AT3G48790, AT3G50050, AT3G51440, AT3G51450, AT3G52950, AT3G54250, AT3G54270, AT3G55410, AT3G55590, AT3G55700, AT3G55710, AT3G55870, AT3G57220, AT3G58610, AT3G58830, AT3G59890, AT3G60750, AT4G00590, AT4G02610, AT4G03950, AT4G09760, AT4G15940, AT4G16430, AT4G16710, AT4G16745, AT4G16800, AT4G17830, AT4G20460, AT4G20930, AT4G21060, AT4G23590, AT4G24830, AT4G25800, AT4G26770, AT4G26910, AT4G28410, AT4G28420, AT4G30000, AT4G30310, AT4G31810, AT4G32120, AT4G32390, AT4G33070, AT4G33150, AT4G33670, AT4G33770, AT4G34840, AT4G35360, AT4G36610, AT4G37690, AT4G39230, AT5G01320, AT5G01990, AT5G03795, AT5G05820, AT5G05880, AT5G05890, AT5G05900, AT5G08300, AT5G08340, AT5G09300, AT5G11130, AT5G11230, AT5G11880, AT5G14470, AT5G14850, AT5G15180, AT5G16010, AT5G17530, AT5G20260, AT5G21060, AT5G22020, AT5G23250, AT5G23330, AT5G25400, AT5G26600, AT5G28850, AT5G28900, AT5G34780, AT5G36160, AT5G37950, AT5G38010, AT5G38040, AT5G42740, AT5G43100, AT5G44090, AT5G44520, AT5G48220, AT5G55070, AT5G57580, AT5G57655, AT5G57890, AT5G61540, AT5G62570, AT5G64380, AT5G65750, AT5G65980, AT5G66120, ATB BETA, ATBETAFRUCT4, ATCAD4, ATCS, ATHXK4, ATKDSA2, ATMS1, ATP-PRT1, ATP-PRT2, ATS1, ATS2, ATSERAT3;1, ATTPPA, ATTPS6, AXR3, AXS1, AXS2, AtkdsA1, B ALPHA, BCA3, BCA4, BCA5, BCA6, BCAT-1, BCAT-2, BCAT3, BCAT4, BCAT7, BCDH BETA1, BEH1, BEH2, BEH4, BES1, BETA-UP, BGLU43, BGLU44, BIM1, BIN2, BIO1, BIO2, BRCA2(IV), BRCA2B, BSK1, BSK2, BSL1, BSL2, BSL3, BZR1, C4H, CA1, CA2, CAD5, CARA, CARAB-AK-LYS, CBL, CBSX3, CCD1, CCD7, CCD8, CCR1, CCR2, CCT1, CDPMEK, CDS1, CDS2, CER10, CESA1, CESA10, CESA4, CEV1, CK1, CKS, CLA1, CLS, CM1, CM2, CM3, COI1, CORI3, COS1, CPK26, CPK5, CPK6, CPNIFS, CRR1, CSD1, CSD2, CSLD1, CSLD4, CSLD5, CSY5, CYN, CYP707A1, CYP707A3, CYP707A4, CYP711A1, CYP79B2, CYP79B3, CYP79C1, CYP79C2, CYP79F1, CYP79F2, CYP84A1, CYP84A4, CYP88A3, CYP98A3, CYP98A8, CYP98A9, D27, DAP, DBE1, DD46, DELTA-OAT, DES-1-LIKE, DET2, DFB, DFD, DHDPS1, DHDPS2, DHS1, DHS2, DIN4, DIN9, DPL1, DRT101, DUR, DWF5, DXPS1, DXPS3, DXR, ECHID, EDS1, EDS16, EFE, EIN4, EIR1, EMB1075, EMB1144, EMB1873, EMB2729, EMB3119, ERA1, ERF-1, ERF2, ERS2, ETR2, ETT, F3H, FAD2, FAD3, FAD6, FAD7, FAD8, FBA4, FBA5, FBA6, FBA7, FBA8, FK, FLDH, FMN/FHY, FOLB1, FOLB2, FOLB3, FPS1, FPS2, FSD1, FSD2, FSD3, FT1, FTA, FUM1, FUM2, FUT10, FUT2, FUT3, FUT4, FUT5, FUT6, FUT8, FUT9, FYPP1, FYPP3, G-TMT, G4, GA1, GA2, GA2OX8, GA3, GAD5, GAE1, GAE2, GAE3, GAE4, GAE6, GAI, GALK, GAPA, GAPA-2, GAPB, GAPC1, GAPC2, GAPCP-1, GAPCP-2, GBSS1, GCH, GDCH, GER1, GER2, GGAT1, GGH1, GGH2, GGH3, GID1A, GID1B, GID1C, GLCAK, GLDH, GLDP1, GLDP2, GLN1;4, GLT1, GLU1, GLY3, GMD1, GME, GNA1, GOX1, GOX2, GPAT9, GPDHC1, GPDHp, GPT, GPT1, GPT2, GPX1, GPX2, GPX3, GPX4, GPX5, GPX6, GPX7, GR, GR1, GRF3, GRF5, GRF6, GRF7, GRF8, GRH1, GS2, GSA1, GSA2, GSH2, GSK1, GSR 1, GSR2, GSTZ1, GSTZ2, HAB1, HAB2, HAI1, HAI2, HAI3, HAOX1, HAOX2, HCEF1, HCF244, HCT, HD1, HDA6, HDH, HDR, HDS, HEMB1, HEMC, HEMD, HGO, HISN5B, HISN6B, HKL1, HMG1, HMG2, HMGS, HMT-1, HMT2, HMT3, HOG1, HOT5, HPA1, HPR, HSFB3, HSK, HXK3, HYD1, IAA10, IAA11, IAA12, IAA13, IAA14, IAA16, IAA18, IAA26, IAA27, IAA31, IAA7, IAR3, ICS2, IDD11, IDD14, IDD16, IDD4, IDD5, IDD7, IDH-III, IDH-V, IDH-VI, IGPD, IIL1, ILL1, ILL2, ILL3, ILL5, ILL6, ILR1, IMPL2, IMS1, IMS2, IPMI1, IPMI2, IPP1, IPP2, IRX1, IRX9, IRX9-L, ISA1, ISA3, ISPD, ISPF, ITPK1, ITPK4, IVD, JAR1, KAO2, KAT1, KAT2, KPHMT1, LACS8, LACS9, LAG1, LAG13, LAP3, LCB1, LCB2, LCD, LDA, LDOX, LOH2, LOX2, LOX3, LOX4, LPAT2, LPAT3, LPAT4, LPAT5, LUT1, LYC, LpxB, MAM1, MAML-4, MAX2, MEE25, MEE31, MEE32, MIOX1, MIOX2, MIOX4, MIOX5, MIPS1, MIPS2, MIPS3, MK, MMT, MP, MPK5, MS2, MS3, MSD1, MST1, MTN1, MTO2, MUR1, MUR3, MUR4, MURE, MVD1, MYC2, MYC3, MYC4, NAD-ME1, NAD-ME2, NAGK, NAGS1, NAGS2, NAS1, NAS2, NAS3, NAS4, NCED2, NCED3, NCED5, NCED9, NFS1, NHO1, NIA1, NIA2, NIG1, NINJA, NIT1, NIT2, NIT3, NIT4, NLP1, NOA1, NPH4, NPR1, NPR3, NPR4, OASA1, OASA2, OASB, OASC, OBF5, OMR1, OPR3, OST1, OTC, OXP1, OZS1, P5CR, P5CS1, P5CS2, PAD4, PAI1, PAI2, PAI3, PAL1, PAL2, PAL3, PAL4, PANB2, PANC, PANK2, PAO1, PAO5, PAT1, PDC2, PDC3, PDE345, PDS1, PGI1, PGK, PGK1, PGLP2, PGM2, PGM3, PGMP, PGP1, PGPS2, PGSIP3, PIF4, PIL6, PIN1, PIN3, PIN4, PIN5, PIN7, PIN8, PLA2-ALPHA, PLDALPHA1, PLDALPHA2, PLDDELTA, PLDEPSILON, PLDGAMMA1, PLDGAMMA2, PLDGAMMA3, PMEAMT, PMM, PNT1, POP2, PP2A, PP2A-1, PP2A-2, PP2A-3, PP2A-4, PP2CA, PPOX1, PPT1, PPX1, PPX2, PRK, PRS3, PSD1, PSD2, PSD3, PSS1, PSY, PYD1, PYD2, PYD4, PYRB, PyrD, QPT, QS, RAD51, RBCS1A, RBCS1B, RBCS2B, RBCS3B, RBOH F, RBOHB, RDH2, RFS5, RGA1, RGP1, RGP2, RGP3, RGP5, RHD1, RIBA2, RIBA3, RPE, RPI2, RSW10, SAHH2, SAM-2, SAM1, SARD1, SBE2.1, SBE2.2, SBH1, SBH2, SBPASE, SDH1-1, SDH1-2, SDH2-1, SDH2-2, SDP6, SERAT1;1, SERAT2;1, SERAT2;2, SERAT3;2, SGR5, SHM1, SHM6, SHM7, SIP2, SK1, SK2, SKL1, SKL2, SKdZeta, SMO2-1, SMO2-2, SMT1, SMT2, SMT3, SNRK2.2, SNRK2.3, SOS4, SOX, SPDS3, SPHK1, SPHK2, SPP1, SPP2, SPS1, SPS1F, SPS2, SPS2F, SPS3F, SPT1, SQS1, SQS2, SS1, SS2, SS3, SS4, SSL2, SSL3, SSL4, SSN2, SUR1, SUS1, SUS3, SUS4, SUS5, SUS6, TAA1, TAR1, TAR2, TAT3, TAT7, TDR1, TGA6, TGA9, TH1, THA1, THA2, THFS, TIM, TIR1, TMAC2, TPI, TPL, TPR1, TPR2, TPR3, TPS1, TPS10, TPS11, TPS8, TPS9, TRE1, TSA1, TSB1, TSB2, TSBtype2, TSC10A, TSC10B, TT7, TTL, TYRDC, UAH, UBC28, UDG4, UGD1, UGD2, UGD3, UGE1, UGE2, UGE3, UGE5, UGLYAH, UGT73D1, UGT76B1, UGT76C1, UGT76C2, UGT76D1, UGT76E1, UGT76E11, UGT76E12, UGT76E2, UK/UPRT1, UKL2, USP, UXS3, UXS5, UXS6, VAT1, VDAC1, VDAC3, VTC4, WAT1, WIN1, WRKY11, WRKY17, WRKY18, WRKY40, WRKY60, WRKY69, XDH1, XDH2, XGD1, XK-2, XPL1, XXT3, XXT4, XXT5, YLS2, YSL1, YSL2, YSL3, YUC1, YUC2, YUC4, YUC6, ZDS, ZIFL2, ZIP7, cPT1, cPT8, cPT9, emb1187, hemb2, mMDH1, mMDH2, mtLPD1, mtLPD2
Oryza sativa Japonica Group genes: CPK13, CPK5, RBOHE, RBOHF